Organism: Pseudomonas simiae. Proteins placed by automatic annotation (unreviewed entries).

Sub-pathway: KDO(2)-lipid A from CMP-3-deoxy-D-manno-octulosonate and lipid IV(A)
Step 3 of 4: Kdo2-lipid IVA acyltransferase (EC 2.3.1.241). Genes: lpxL (PS417_19455, A0A1N7UCR6)
  an alpha-Kdo-(2->4)-alpha-Kdo-(2->6)-lipid IVA + a fatty acyl-[ACP] = an alpha-Kdo-(2->4)-alpha-Kdo-(2->6)-(acyl)-lipid IVA + holo-[ACP] [RHEA:69396]

Not placed at a step:
Other members. Genes: acpP (PS417_21435, A0A1N7UJL4)

Pathway: KDO(2)-lipid A biosynthesis (glycolipid biosynthesis) in Pseudomonas simiae.
